MapMan bin: Multi-process regulation > circadian clock system > circadian clock regulator (FIO1)
Species: Punica granatum
Database: MapMan bin assignment (PLAZA 5.0)
Identifier: 27.1.8
Parent bin: Multi-process regulation > circadian clock system

Genes assigned to this bin (1):
- PGR042G0052
